hydroxyjasmonate sulfate biosynthesis

Organism: Capsella grandiflora
Source: CgrandifloraCyc enzyme list, placed on PMN pathways by enzyme name (computationally predicted pathway/genome database)

Reactions in order:
1. a jasmonate + dioxygen + NADPH + H+ => tuberonic acid + NADP+ + H2O (EC 1.14.13.dl; RXN-10450)
   no enzyme is linked to this step in the database
2. tuberonic acid + 3'-phosphoadenylyl-sulfate => adenosine 3',5'-bisphosphate + a 12-hydroxyjasmonate sulfate + H+ (EC 2.8.2; RXN-10451)
   enzyme: 12-hydroxyjasmonate sulfotransferase, encoded by Cagra.16435s0003

Genes (1): Cagra.16435s0003

Identifier: PWY-6235
Synonyms: OHJA sulfate biosynthesis; hydroxyjasmonic acid sulfate biosynthesis
Pathway class: Jasmonate Biosynthesis
Linked pathways: a jasmonate -> jasmonic acid biosynthesis; (-)-jasmonate -> jasmonic acid biosynthesis
Evidence in the reference record: experimental
References: PMID 12637544

Summary (from the reference record of this pathway):
Jasmonates are an important class of compounds, related to jasmonic acid, found in many, if not all, plant species. These compounds may participate in a number of biological processes including resistance to herbivores and some pathogens, senescence, reproductive development, and protection against ozone (reviewed in [PMID 19025383, 16807821, 17513307]). Many different jasmonate precursors and jasmonate derivatives, including trans-12-hydroxyjasmonate (12-OHJA) and a 12-hydroxyjasmonate sulfate (12-OHJA sulfate) have been identified throughout the plant kingdom [PMID 17995915]. No biological activity has been attributed to the sulfated 12-OHJA derivative. Unlike the active compound, methyl JA, a 12-hydroxyjasmonate sulfate does not inhibit germination or root elongation in tomato seedlings [PMID 17995915]. Moreover, this is not likely to be a hydrolyzable storage form of hydroxyjasmonate because the Arabidopsis genome is not predicted to encode sulfatases [PMID 12637544]. The biological relevance of 12-OHJA is more ambiguous. trans-12-hydroxyjasmonate behaves the same as a 12-hydroxyjasmonate sulfate in root growth and germination assays in tomato, suggesting that it is also biologically inactive in that species [PMID 17995915]. However, 12-OHJA can induce tuber formation in potatoes. 12-OHJA also prompts distinct sets of transcriptional changes when compared to other jasmonates in tomato [PMID 17995915]. Neither of these compounds has been functionally characterized in Arabidopsis thaliana. Two enzymes are required for this biological pathway. To date, no hydroxylase capable of catalyzing the formation of trans-12-hydroxyjasmonate or an 11-hydroxyjasmonate have been identified. But, in vitro analyses have led to the indentification of an enzyme, sulfotransferase, capable of acting on both these substrates [PMID 12637544]. As seen with other aspects of the JA biosynthetic pathway, there may be multiple levels of regulation controlling the synthesis of these compounds. For example, transcript levels of the ST2A enzyme are up-regulated by its substrate, trans-12-hydroxyjasmonate indicating a possible feed-forward loop to tightly regulate the level of free 12-OHJA in Arabidopsis thaliana [PMID 12637544].
